Minicystis-rosea (paromita98/RECONSTRUCTION-OF-GENOME-SCALE-METABOLIC-MODEL): seleno-amino acid detoxification and volatilization III
Organism: Minicystis rosea
4 reactions and 5 genes.

1. L-methionine methanethiol-lyase (deaminating;2-oxobutanoate-forming), EC 4.4.1.11
   H2O + L-Methionine => NH3 + MTTL + 2-Oxobutyrate  (cytosol)
   Genes: NZ_CP016211_1_13110955_13112082 or NZ_CP016211_1_5854424_5853300 or NZ_CP016211_1_9804718_9805869

2. Selenomethionine methanethiol-lyase (deaminating), EC 4.4.1.1, 4.2.1.15
   H2O + Selenomethionine <=> NH3 + 2-Oxobutyrate + Methaneselenol  (cytosol)
   Genes: NZ_CP016211_1_13110955_13112073 or NZ_CP016211_1_5854424_5853300 or NZ_CP016211_1_9804865_9805869

3. L-methionine methanethiol-lyase, EC 4.4.1.11
   L-Methionine <=> MTTL + 2-Aminobut-2-enoate  (cytosol)
   Genes: NZ_CP016211_1_13110955_13112082 or NZ_CP016211_1_5854424_5853300 or NZ_CP016211_1_9804718_9805869

4. 2-Aminobut-2-enoate aminohydrolase (spontaneous), EC 4.4.1.1, 4.2.1.15
   H2O + 2-Aminobut-2-enoate => NH3 + 2-Oxobutyrate  (cytosol)
   Genes: NZ_CP016211_1_13110955_13112073 or NZ_CP016211_1_5854424_5853300 or NZ_CP016211_1_9804865_9805869

Genes: NZ_CP016211_1_13110955_13112082, NZ_CP016211_1_5854424_5853300, NZ_CP016211_1_9804718_9805869, NZ_CP016211_1_13110955_13112073, NZ_CP016211_1_9804865_9805869